Protein modification > acetylation > NatA N-terminal acetylase complex > auxiliary component NAA15
Triticum turgidum, MapMan bin assignment (PLAZA 5.0)

Identifier: 18.2.1.2
Parent bin: Protein modification > acetylation > NatA N-terminal acetylase complex

Genes assigned to this bin (2):
- TRITD3Av1G148040
- TRITD3Bv1G130970
